L-isoleucine biosynthesis in Talaromyces stipitatus ATCC 10500

Class: Amino-acid biosynthesis. Proteins placed by automatic annotation (unreviewed entries).

Sub-pathway: 2-oxobutanoate from L-threonine
Step 1 of 1: threonine ammonia-lyase (EC 4.3.1.19). Genes: TSTA_046480 (B8MJJ4)
  L-threonine = 2-oxobutanoate + NH4(+) [RHEA:22108]

Sub-pathway: L-isoleucine from 2-oxobutanoate
Step 1 of 4: acetolactate synthase (EC 2.2.1.6). Genes: TSTA_028390 (B8M7J7)
  2 pyruvate + H(+) = (2S)-2-acetolactate + CO2 [RHEA:25249]
Step 2 of 4: ketol-acid reductoisomerase (NADP(+)) (EC 1.1.1.86); ketol-acid reductoisomerase [NAD(P)(+)] (EC 1.1.1.383). Genes: TSTA_002570 (B8MTE6)
  (2R)-2,3-dihydroxy-3-methylbutanoate + NADP(+) = (2S)-2-acetolactate + NADPH + H(+) [RHEA:22068]
  (2R,3R)-2,3-dihydroxy-3-methylpentanoate + NADP(+) = (S)-2-ethyl-2-hydroxy-3-oxobutanoate + NADPH + H(+) [RHEA:13493]
Step 3 of 4: dihydroxy-acid dehydratase (EC 4.2.1.9). Genes: TSTA_030580 (B8M7R3), TSTA_017390 (B8MFD0)
  (2R)-2,3-dihydroxy-3-methylbutanoate = 3-methyl-2-oxobutanoate + H2O [RHEA:24809]
  (2R,3R)-2,3-dihydroxy-3-methylpentanoate = (S)-3-methyl-2-oxopentanoate + H2O [RHEA:27694]

Not placed at a step:
Other members. Genes: TSTA_071760 (B8LTV0)
